Alternate Carbon Metabolism in Mucinivorans hirudinis
Subsystem of EMBL GEMs Mucinivorans hirudinis, a genome-scale metabolic model of Mucinivorans hirudinis. It holds 59 reactions and 47 genes.
The model file names no subsystems; reactions are grouped by the subsystem or pathway that their identifiers have in BiGG, VMH, KEGG or MetaCyc, so a group may be only a fragment of its pathway.

reaction | equation | compartment | EC | gene rule | PMID
S-Propane-1,2-diol facilitated transport | (S)-Propane-1,2-diol [extracellular space] <=> (S)-Propane-1,2-diol [cytosol] | several | - | - | -
5-dehydro-D-gluconate reductase | 5-Dehydro-D-gluconate + H+ + NADPH <=> D-Gluconate + NADP+ | cytosol | 1.1.1.69 | WP_038656604.1 | -
Arabinose-5-phosphate isomerase | D-Ribulose 5-phosphate <=> D-Arabinose 5-phosphate | cytosol | 5.3.1.13 | WP_038655602.1 | -
N-Acetylneuraminate lyase | N-Acetylneuraminate => N-Acetyl-D-mannosamine + Pyruvate | cytosol | 4.1.3.3 | WP_038655623.1 | -
N-acetyl-D-mannosamine kinase | N-Acetyl-D-mannosamine + ATP => N-Acetyl-D-mannosamine 6-phosphate + ADP + H+ | cytosol | 2.7.1.60 | - | -
N-acetylmannosamine 6-phosphate epimerase | N-Acetyl-D-mannosamine 6-phosphate <=> N-Acetyl-D-glucosamine 6-phosphate | cytosol | 5.1.3.9 | - | -
Allantoate amidohydrolase | Allantoate + 2 H+ + 2 H2O => CO2 + 2 Ammonium + (-)-Ureidoglycolate | cytosol | 3.5.3.9 | - | -
L-fucose isomerase | D Arabinose <=> D-Ribulose | cytosol | 5.3.1.3 | WP_038652415.1 | -
D(-)-tartrate dehydratase | D-tartrate => H2O + Oxaloacetate | cytosol | 4.2.1.81 | WP_038654399.1 | -
Fatty acid oxidation (Butanoyl-CoA ) | Butanoyl-CoA + FAD + H2O + NAD+ => Acetoacetyl-CoA + FADH2 + H+ + NADH | cytosol | - | - | -
Beta-fructofuranosidase | H2O + Sucrose 6-phosphate => D-Fructose + D-Glucose 6-phosphate | cytosol | 3.2.1.26 | WP_038656118.1 | -
Hexokinase (D-fructose:ATP) | ATP + D-Fructose => ADP + D-Fructose 6-phosphate + H+ | cytosol | 2.7.1.4 | WP_038652620.1 | -
Mannose-6-phosphate isomerase | D-Mannose 6-phosphate <=> D-Fructose 6-phosphate | cytosol | 5.3.1.8 | WP_038656809.1 or WP_051730885.1 | -
Phosphoglucomutase | D-Glucose 1-phosphate <=> D-Glucose 6-phosphate | cytosol | 5.4.2.5 | WP_038654139.1 or WP_038654273.1 | -
Alpha,alpha-trehalose-phosphate synthase (UDP-forming) | D-Glucose 6-phosphate + UDPglucose => H+ + Alpha,alpha'-Trehalose 6-phosphate + UDP | cytosol | 2.4.1.15 | - | -
Trehalose-6-phosphate hydrolase | H2O + Alpha,alpha'-Trehalose 6-phosphate => D-Glucose 6-phosphate + D-Glucose | cytosol | 3.2.1.93 | WP_038655661.1 or WP_051731164.1 | -
Glycerol-3-phosphate dehydrogenase (NADP) | Glycerol 3-phosphate + NADP+ <=> Dihydroxyacetone phosphate + H+ + NADPH | cytosol | 1.1.1.94 | WP_038654780.1 | -
Alkaline phosphatase | Dihydroxyacetone phosphate + H2O => Dihydroxyacetone + Phosphate | cytosol | 3.1.3.2 | WP_038657016.1 | -
Tagatose-bisphosphate aldolase | D-Tagatose 1,6-biphosphate <=> Dihydroxyacetone phosphate + Glyceraldehyde 3-phosphate | cytosol | 4.1.2.40 | - | -
Glucosamine-6-phosphate deaminase | D-Glucosamine 6-phosphate + H2O => D-Fructose 6-phosphate + Ammonium | cytosol | 3.5.99.6 | WP_038652589.1 or WP_038655604.1 | -
A-galactosidase (melibiose) | H2O + Melibiose => D-Galactose + D-Glucose | cytosol | 3.2.1.22 | WP_038653602.1 or WP_038656594.1 or WP_081848371.1 | -
Galactokinase | ATP + D-Galactose <=> ADP + Alpha-D-Galactose 1-phosphate + H+ | cytosol | 2.7.1.6 | WP_038656301.1 | -
Galactitol-1-phosphate dehydrogenase | Galactitol 1-phosphate + NAD+ <=> H+ + NADH + D-Tagatose 6-phosphate | cytosol | 1.1.1.251, 1.1.1. | - | -
Phosphofructokinase | ATP + D-Tagatose 6-phosphate => ADP + H+ + D-Tagatose 1,6-biphosphate | cytosol | 2.7.1.56 | WP_038656012.1 | -
Hexokinase (D-mannose:ATP) | ATP + D-Mannose => ADP + H+ + D-Mannose 6-phosphate | cytosol | 2.7.1.7 | WP_038652620.1 | -
Phosphomannomutase | D-Mannose 1-phosphate <=> D-Mannose 6-phosphate | cytosol | 5.4.2.8 | WP_038656620.1 or WP_038657954.1 | -
Hydroxypyruvate reductase (NADH) | H+ + Hydroxypyruvate + NADH => (R)-Glycerate + NAD+ | cytosol | 1.1.1.81 | WP_038655869.1 | -
L-idonate 5-dehydrogenase | 5-Dehydro-D-gluconate + H+ + NADH <=> L-Idonate + NAD+ | cytosol | 1.1.1.366 | - | -
Ketoinositol reductase | Myo-Inositol + NADP+ <=> H+ + NADPH + 2-Inosose | cytosol | - | WP_038653424.1 | -
B-galactosidase | H2O + Lactose => D-Galactose + D-Glucose | cytosol | 3.2.1.23 | WP_038653489.1 or WP_038654058.1 or WP_051731030.1 | -
Lactaldehyde dehydrogenase | H2O + L-Lactaldehyde + NAD+ => 2 H+ + L-Lactate + NADH | cytosol | 1.2.1.22 | - | -
Methylmalonyl-CoA mutase | Succinyl-CoA => (S)-Methylmalonyl-CoA | cytosol | - | WP_038652602.1 | -
Methylmalonyl-CoA decarboxylase | H+ + (S)-Methylmalonyl-CoA => CO2 + Propanoyl-CoA | cytosol | 4.1.1.9 | - | -
Pyruvate synthase | 2-Oxobutanoate + CoA + Ferredoxin (oxidized form 4:2) <=> CO2 + H+ + Propanoyl-CoA + Ferredoxin (reduced form 4:2) | cytosol | - | WP_038652086.1 and WP_038652089.1 and WP_038652092.1 and WP_038652095.1 | -
4-methyl-2-oxopentaoate dehydrogenase (ferredoxin) | 4-Methyl-2-oxopentanoate + CoA + Ferredoxin (oxidized form 4:2) <=> CO2 + H+ + Isovaleryl-CoA + Ferredoxin (reduced form 4:2) | cytosol | - | WP_038652086.1 and WP_038652089.1 and WP_038652092.1 and WP_038652095.1 | -
3-methyl-2-oxobutanoate dehydrogenase (ferredoxin) | 3-Methyl-2-oxobutanoate + CoA + Ferredoxin (oxidized form 4:2) <=> CO2 + H+ + Isobutyryl-CoA + Ferredoxin (reduced form 4:2) | cytosol | - | WP_038652086.1 and WP_038652089.1 and WP_038652092.1 and WP_038652095.1 | -
3-methyl-2-oxopentanoate dehydrogenase (ferredoxin) | (S)-3-Methyl-2-oxopentanoate + CoA + Ferredoxin (oxidized form 4:2) <=> CO2 + H+ + 2-Methylbutanoyl-CoA + Ferredoxin (reduced form 4:2) | cytosol | - | WP_038652086.1 and WP_038652089.1 and WP_038652092.1 and WP_038652095.1 | -
Phosphate acetyltransferase | Phosphate + Propanoyl-CoA => CoA + Propanoyl phosphate | cytosol | 2.3.1.8 | WP_038653444.1 | -
Propionate kinase | ADP + Propanoyl phosphate <=> ATP + Propionate (n-C3:0) | cytosol | 2.7.2.15 | WP_038653446.1 | -
Acetate-CoA ligase (ADP-forming) | ATP + CoA + Propionate (n-C3:0) => ADP + Phosphate + Propanoyl-CoA | cytosol | 6.2.1.13 | - | -
Methylmalonyl-CoA epimerase | (R)-Methylmalonyl-CoA <=> (S)-Methylmalonyl-CoA | cytosol | 5.1.99.1 | WP_038656556.1 | -
Methylmalonyl-CoA mutase | Succinyl-CoA => (R)-Methylmalonyl-CoA | cytosol | 5.4.99.2 | WP_038652602.1 or (WP_038652599.1 and WP_038652602.1) | -
Maltose trehalose isomerase | Trehalose <=> Maltose | cytosol | 5.4.99.16 | WP_038655661.1 or WP_051731162.1 | -
Amylomaltase (maltotriose) | Maltose + Maltotriose => D-Glucose + Maltotetraose | cytosol | 2.4.1.25 | WP_038656875.1 | -
Amylomaltase (maltotetraose) | Maltose + Maltotetraose => D-Glucose + Maltopentaose | cytosol | 2.4.1.25 | WP_038656875.1 | -
Amylomaltase (maltopentaose) | Maltose + Maltopentaose => D-Glucose + Maltohexaose | cytosol | 2.4.1.25 | WP_038656875.1 | -
Amylomaltase (maltohexaose) | Maltose + Maltohexaose => D-Glucose + Maltoheptaose | cytosol | 2.4.1.25 | WP_038656875.1 | -
Maltodextrin glucosidase (maltoheptaose) | H2O + Maltoheptaose => D-Glucose + Maltohexaose | cytosol | 3.2.1.20 | WP_038653602.1 or WP_051730982.1 or WP_081848371.1 | -
Maltodextrin glucosidase (maltohexaose) | H2O + Maltohexaose => D-Glucose + Maltopentaose | cytosol | 3.2.1.20 | WP_038653602.1 or WP_051730982.1 or WP_081848371.1 | -
Maltodextrin glucosidase (maltopentaose) | H2O + Maltopentaose => D-Glucose + Maltotetraose | cytosol | 3.2.1.74 | WP_038653602.1 or WP_051730982.1 or WP_081848371.1 | -
Maltodextrin glucosidase (maltotetraose) | H2O + Maltotetraose => D-Glucose + Maltotriose | cytosol | - | WP_038653602.1 or WP_051730982.1 or WP_081848371.1 | -
Maltodextrin glucosidase (maltotriose) | H2O + Maltotriose => D-Glucose + Maltose | cytosol | 3.2.1.20 | WP_038653602.1 or WP_051730982.1 or WP_081848371.1 | -
Phenylacetate-CoA ligase | ATP + CoA + Phenylacetic acid => AMP + Phenylacetyl-CoA + Diphosphate | cytosol | 6.2.1.30 | WP_038654495.1 | -
Phosphoglycolate phosphatase | 2-Phosphoglycolate + H2O => Glycolate + Phosphate | cytosol | 3.1.3.18 | WP_038654139.1 | -
Phosphopentomutase 2 (deoxyribose) | 2-Deoxy-D-ribose 1-phosphate <=> 2-Deoxy-D-ribose 5-phosphate | cytosol | 5.4.2.7 | - | -
Deoxyribose-phosphate aldolase | 2-Deoxy-D-ribose 5-phosphate => Acetaldehyde + Glyceraldehyde 3-phosphate | cytosol | 4.1.2.4 | WP_051731025.1 | -
Sucrose hydrolyzing enzyme | H2O + Sucrose => D-Fructose + D-Glucose | cytosol | 3.2.1.48 | WP_038656118.1 or WP_051730982.1 | -
Alpha,alpha-trehalase | H2O + Trehalose => 2 D-Glucose | cytosol | 3.2.1.28 | - | -
UDPglucose 4-epimerase | UDPglucose <=> UDPgalactose | cytosol | 5.1.3.2 | WP_038653837.1 or WP_038654247.1 or WP_038654374.1 or WP_051730990.1 | -